# Tryptophan metabolism - Christiangramia forsetii
KEGG pathway gfo00380
Organism: Christiangramia forsetii (Prokaryotes > Bacteria > Bacteroidota > Christiangramia)
Genes are placed on KEGG's reference pathway by orthology. The organism may not use every step.
Class: Metabolism > Amino acid metabolism

[Tryptophan metabolism, tryptophan => kynurenine => 2-aminomuconate (module M00038, partly present)]
(1) L-Tryptophan => L-Formylkynurenine. L-Tryptophan + Oxygen <=> L-Formylkynurenine (R00678, EC 1.13.11.11). Catalysed by tryptophan 2,3-dioxygenase: tdo2 (GFO_1393), GFO_3168.
(2) L-Formylkynurenine => L-Kynurenine. Reaction R01959. No gene is listed for this step.
(3) L-Kynurenine => 3-Hydroxy-L-kynurenine. L-Kynurenine + Oxygen + NADPH + H+ <=> 3-Hydroxy-L-kynurenine + NADP+ + H2O (R01960, EC 1.14.13.9). Catalysed by kynurenine 3-monooxygenase: GFO_2711.
(4) 3-Hydroxy-L-kynurenine => 3-Hydroxyanthranilate. 3-Hydroxy-L-kynurenine + H2O <=> 3-Hydroxyanthranilate + L-Alanine (R02668, EC 3.7.1.3). Catalysed by kynureninase: GFO_2720.
(5) 3-Hydroxyanthranilate => 2-Amino-3-carboxymuconate semialdehyde. 3-Hydroxyanthranilate + Oxygen <=> 2-Amino-3-carboxymuconate semialdehyde (R02665, EC 1.13.11.6). Catalysed by 3-hydroxyanthranilate 3,4-dioxygenase: GFO_3400.
(6) 2-Amino-3-carboxymuconate semialdehyde => 2-Aminomuconate semialdehyde. Reaction R04323. No gene is listed for this step.
(7) 2-Aminomuconate semialdehyde => 2-Aminomuconate. Reaction R03889. No gene is listed for this step.

[Further reactions]
3-Hydroxyanthranilate => Cinnavalininate. 2 3-Hydroxyanthranilate + 4 Oxygen <=> Cinnavalininate + 2 Superoxide + 2 Hydrogen peroxide + 2 H+ (R02670, EC 1.11.1.21, 1.11.1.6). Catalysed by catalase: kat (GFO_2653); catalase-peroxidase: cpeB (GFO_0850).
L-Formylkynurenine => Formylanthranilate. L-Formylkynurenine + H2O <=> Formylanthranilate + L-Alanine (R03936, EC 3.7.1.3). Catalysed by kynureninase: GFO_2720.
L-Kynurenine => Anthranilate. L-Kynurenine + H2O <=> Anthranilate + L-Alanine (R00987, EC 3.7.1.3). Catalysed by kynureninase: GFO_2720.
2-Oxoadipate => Glutaryl-CoA. 2-Oxoadipate + CoA + NAD+ <=> Glutaryl-CoA + CO2 + NADH + H+ (R01933, EC 1.2.1.-). Catalysed by dihydrolipoyl dehydrogenase: lpd (GFO_1202), lpd (GFO_1679), lpd (GFO_1865), lpd (GFO_2165); 2-oxoglutarate dehydrogenase E2 component (dihydrolipoamide succinyltransferase): GFO_2250, sucB (GFO_3082).
Glutaryl-CoA => Crotonoyl-CoA. Glutaryl-CoA + Electron-transferring flavoprotein <=> Crotonoyl-CoA + Reduced electron-transferring flavoprotein + CO2 (R02488, EC 1.3.8.6). Catalysed by glutaryl-CoA dehydrogenase: GFO_0131, GFO_0313.
Acetoacetyl-CoA => Acetyl-CoA. 2 Acetyl-CoA <=> CoA + Acetoacetyl-CoA (R00238, EC 2.3.1.9). Catalysed by acetyl-CoA C-acetyltransferase: GFO_1326, atoB (GFO_1507).

[Compounds on the reference map, across all species]
Acetyl-CoA; L-Tryptophan; Anthranilate; 2-Oxoadipate; L-Kynurenine; Indolepyruvate; Acetoacetyl-CoA; Tryptamine; Indole; Glutaryl-CoA; 3-Hydroxyanthranilate; Indole-3-acetaldehyde; 5-Hydroxy-L-tryptophan; Serotonin; Crotonoyl-CoA; Indole-3-acetate; Indole-3-ethanol; N-Acetylserotonin; 7,8-Dihydroxykynurenate; (S)-3-Hydroxybutanoyl-CoA; 7,8-Dihydro-7,8-dihydroxykynurenate; 4-(2-Aminophenyl)-2,4-dioxobutanoate; Melatonin; 4-Hydroxy-2-quinolinecarboxylic acid; 2-Aminophenol; 2-Aminophenoxazin-3-one; N-Acetylisatin; 2-Aminomuconate; N-Acetylindoxyl; Xanthurenic acid; (Indol-3-yl)acetamide; L-Formylkynurenine; 2,3-Dihydroxyindole; Indole-3-acetaldehyde oxime; 3-Indoleacetonitrile; 3-Hydroxy-L-kynurenine; (Indol-3-yl)glycolaldehyde; gamma-Oxalocrotonate; 2-Formylaminobenzaldehyde; Quinolinate; 2-Aminomuconate semialdehyde; 2-Amino-3-carboxymuconate semialdehyde; 5-Hydroxyindoleacetaldehyde; 5-Hydroxyindoleacetate; 3-Hydroxykynurenamine; 4,8-Dihydroxyquinoline; 5-Hydroxykynurenamine; 4,6-Dihydroxyquinoline; Cinnavalininate; 5-(3'-Carboxy-3'-oxopropenyl)-4,6-dihydroxypicolinate; Formyl-N-acetyl-5-methoxykynurenamine; 6-Hydroxymelatonin; 3-Methylindolepyruvate; 4-(2-Amino-3-hydroxyphenyl)-2,4-dioxobutanoate; 5-Hydroxyindolepyruvate; Formyl-5-hydroxykynurenamine; 5-Hydroxy-N-formylkynurenine; 5-Hydroxykynurenine; 4-(2-Amino-5-hydroxyphenyl)-2,4-dioxobutanoate; Formylanthranilate; 5-(2'-Formylethyl)-4,6-dihydroxypicolinate; 5-(2'-Carboxyethyl)-4,6-dihydroxypicolinate; 5-(3'-Carboxy-3'-oxopropyl)-4,6-dihydroxypicolinate; Indoxyl; 5-Methoxytryptamine; 5-Methoxyindoleacetate; 6-Hydroxykynurenate; 8-Methoxykynurenate; 3-Methoxyanthranilate; 5-Hydroxyindoleacetylglycine; 3-Methyldioxyindole; 2-Formaminobenzoylacetate; Glucobrassicin; N-Methylserotonin; N-Methyltryptamine; Skatole; Picolinic acid; Indolylmethylthiohydroximate; Indolylmethyl-desulfoglucosinolate; S-(Indolylmethylthiohydroximoyl)-L-cysteine; N-Hydroxyl-tryptamine; (R)-(Indol-3-yl)lactate; 2-Oxoindole-3-acetate

[Related pathways]
Glycolysis / Gluconeogenesis; Benzoate degradation; Phenylalanine, tyrosine and tryptophan biosynthesis; Nicotinate and nicotinamide metabolism
